# LOC106335229 targets

Organism: Brassica oleracea
Source: PlantRegMap
Method: promoter motif matches that lie in conserved elements or pass the FunTFBS conservation filter

Targets with a functional binding site (FunTFBS) (392):
LOC106334935, LOC106333515, LOC106304120, LOC106331352, LOC106320620, LOC106299423, LOC106312566, LOC106339382, LOC106328974, LOC106300787, LOC106339411, LOC106311591, LOC106315560, LOC106307783, LOC106315621, LOC106307569, LOC106313958, LOC106312568, LOC106310241, LOC106322743, LOC106344672, LOC106338199, LOC106296358, LOC106295049, LOC106294275,
LOC106300551, LOC106295947, LOC106293922, LOC106306036, LOC106296172, LOC106329109, LOC106296809, LOC106295023, LOC106342455, LOC106306874, LOC106305397, LOC106343159, LOC106313068, LOC106325022, LOC106319448, LOC106339489, LOC106340426, LOC106307462, LOC106341757, LOC106320580, LOC106335435, LOC106339690, LOC106330456, LOC106325700, LOC106336697,
LOC106340020, LOC106324904, LOC106309854, LOC106313140, LOC106300117, LOC106306026, LOC106332776, LOC106335232, LOC106342136, LOC106341836, LOC106296596, LOC106303754, LOC106324779, LOC106325055, LOC106336272, LOC106309878, LOC106312973, LOC106319463, LOC106292369, LOC106312613, LOC106332073, LOC106335258, LOC106331475, LOC106318604, LOC106318086,
LOC106317147, LOC106301225, LOC106341252, LOC106343793, LOC106307572, LOC106301554, LOC106315518, LOC106309770, LOC106324415, LOC106309830, LOC106307539, LOC106317849, LOC106335906, LOC106328401, LOC106301433, LOC106306612, LOC106328669, LOC106314480, LOC106342306, LOC106335064, LOC106319979, LOC106304582, LOC106341929, LOC106331745, LOC106320144,
LOC106301121, LOC106307765, LOC106292703, LOC106336843, LOC106316130, LOC106335000, LOC106300706, LOC106333071, LOC106320976, LOC106301415, LOC106321247, LOC106316602, LOC106335506, LOC106327454, LOC106305963, LOC106322486, LOC106320724, LOC106313424, LOC106342696, LOC106307154, LOC106305874, LOC106307994, LOC106311032, LOC106316940, LOC106293319,
LOC106307691, LOC106319279, LOC106308025, LOC106299777, LOC106307468, LOC106334659, LOC106339902, LOC106341800, LOC106335761, LOC106334926, LOC106305394, LOC106295382, LOC106343000, LOC106321256, LOC106331299, TRNAG-GCC, LOC106320199, LOC106293234, LOC106308420, LOC106329816, LOC106337063, LOC106315859, LOC106345124, LOC106336794, LOC106336278,
LOC106303349, LOC106307251, LOC106320714, LOC106306437, LOC106341295, LOC106296390, LOC106332055, LOC106313114, LOC106307401, LOC106331818, LOC106295040, LOC106335177, LOC106309335, LOC106319554, LOC106343687, LOC106294637, LOC106328246, LOC106338441, LOC106340489, LOC106295164, LOC106329618, LOC106341575, LOC106319367, LOC106298702, LOC106299046,
LOC106320685, LOC106320078, LOC106319449, LOC106329834, LOC106343592, LOC106335166, LOC106315989, LOC106313146, LOC106327009, LOC106335067, LOC106307731, LOC106324682, LOC106318565, LOC106327955, LOC106309012, LOC106301699, LOC106313122, LOC106303892, LOC106337123, LOC106335579, LOC106309500, LOC106298283, LOC106316761, LOC106332823, LOC106341385,
LOC106332847, LOC106339180, LOC106296010, LOC106335535, LOC106341798, LOC106300009, LOC106307875, LOC106302758, LOC106334979, LOC106296713, LOC106309832, LOC106339549, LOC106301743, LOC106318316, LOC106306695, LOC106318175, LOC106328165, LOC106294635, LOC106302870, LOC106315283, LOC106306869, LOC106337219, LOC106305156, LOC106293193, LOC106324923,
LOC106300788, LOC106307210, LOC106338613, LOC106327438, LOC106308469, LOC106294159, LOC106293752, LOC106308661, LOC106312654, LOC106312855, LOC106307721, LOC106339288, LOC106334466, LOC106326586, LOC106324533, LOC106331850, LOC106344546, LOC106303666, LOC106295478, LOC106296514, LOC106306050, LOC106317843, LOC106299152, LOC106313061, LOC106319317,
LOC106313909, LOC106343281, LOC106296730, LOC106322993, LOC106328452, LOC106298014, LOC106315528, LOC106306814, LOC106317370, LOC106312510, LOC106302748, LOC106311867, LOC106334838, LOC106336129, LOC106315593, LOC106319011, LOC106312197, LOC106294422, LOC106319805, LOC106318606, LOC106299051, LOC106328628, LOC106314652, LOC106328724, LOC106296374,
LOC106314921, LOC106342513, LOC106335578, LOC106295758, LOC106336877, LOC106321483, LOC106319202, LOC106319409, LOC106312852, LOC106334399, LOC106296580, LOC106336503, LOC106338712, LOC106331632, LOC106309567, LOC106329005, LOC106296376, LOC106324012, LOC106322990, LOC106315811, LOC106312874, LOC106321083, LOC106343519, LOC106320471, LOC106306707,
LOC106299241, LOC106343829, LOC106337005, LOC106336228, LOC106311354, LOC106307164, LOC106342547, LOC106335602, LOC106331691, LOC106313305, LOC106297288, LOC106329034, LOC106320454, LOC106318165, LOC106331815, LOC106331253, LOC106339621, LOC106311242, LOC106320619, LOC106294728, LOC106312370, LOC106305957, LOC106333754, LOC106319575, LOC106335626,
LOC106324806, LOC106312357, LOC106317492, LOC106300119, LOC106312951, LOC106316034, LOC106327610, LOC106295498, LOC106320896, LOC106317032, LOC106329028, LOC106311626, LOC106337452, LOC106328740, LOC106332316, LOC106301857, LOC106316093, LOC106334697, LOC106333158, LOC106344967, LOC106329291, LOC106300058, LOC106318636, LOC106304410, LOC106341874,
LOC106318313, LOC106333990, LOC106302063, LOC106308884, LOC106334824, LOC106309465, LOC106306132, LOC106336837, LOC106313581, LOC106336551, LOC106325877, LOC106317836, LOC106311617, LOC106337538, LOC106323129, LOC106303834, LOC106339319, LOC106334215, LOC106295670, LOC106297522, LOC106324423, LOC106323463, LOC106341928, LOC106312413, LOC106320971,
LOC106318169, LOC106332453, LOC106323445, LOC106303093, LOC106300036, LOC106300325, LOC106320533, LOC106305276, LOC106314043, LOC106328415, LOC106336895, LOC106307655, LOC106324805, LOC106338767, LOC106312711, TRNAE-UUC, LOC106332948

Targets with a motif in a conserved element (537):
LOC106320493, LOC106337174, LOC106336025, LOC106326116, LOC106322442, LOC106299580, LOC106341079, LOC106317743, LOC106307890, LOC106318283, LOC106305922, TRNAF-GAA, LOC106335475, LOC106300377, LOC106325810, LOC106300015, LOC106301079, LOC106311367, LOC106292654, LOC106339805, LOC106326552, LOC106310784, LOC106310355, LOC106302792, LOC106335315,
LOC106295343, LOC106299730, LOC106309978, LOC106311509, LOC106328476, LOC106336858, LOC106308668, LOC106327810, LOC106318282, LOC106317417, LOC106336733, LOC106329254, LOC106319442, LOC106326611, LOC106333943, LOC106310308, LOC106331484, LOC106307421, LOC106322534, LOC106335592, LOC106322406, LOC106310871, LOC106319044, LOC106303917, LOC106306975,
LOC106312131, LOC106295787, LOC106341690, LOC106327242, LOC106315723, LOC106296732, LOC106295725, LOC106326675, LOC106323818, LOC106316180, LOC106328868, LOC106300396, LOC106331487, LOC106297276, LOC106331383, LOC106338578, LOC106297546, LOC106334684, LOC106317215, LOC106313139, LOC106296554, LOC106337229, LOC106319311, LOC106313951, LOC106317474,
LOC106332310, LOC106336865, LOC106342967, LOC106296254, LOC106294476, LOC106318987, LOC106333728, LOC106310471, LOC106331007, LOC106342654, LOC106341763, LOC106310902, LOC106315865, LOC106298289, LOC106295864, LOC106313042, LOC106292952, LOC106310073, LOC106318284, LOC106310257, LOC106305634, LOC106341271, LOC106320122, TRNAL-AAG, LOC106295374,
LOC106327807, LOC106314399, LOC106327040, LOC106306858, LOC106325273, LOC106295061, LOC106315296, LOC106332182, LOC106325672, LOC106319959, LOC106319599, LOC106311201, LOC106319973, LOC106305428, LOC106334076, LOC106326050, LOC106329778, LOC106311724, LOC106306936, LOC106329200, LOC106317054, LOC106293203, LOC106310036, LOC106315869, LOC106292420,
LOC106339641, LOC106344637, LOC106322660, LOC106305639, LOC106305277, LOC106308348, LOC106339212, LOC106337650, LOC106310830, LOC106324755, LOC106294324, LOC106307759, LOC106319212, LOC106328504, LOC106331894, LOC106315420, LOC106334101, LOC106313051, LOC106306181, LOC106300353, LOC106343280, LOC106324742, LOC106333575, LOC106343139, LOC106325916,
LOC106314494, LOC106329921, LOC106339585, LOC106335504, LOC106343254, LOC106336929, LOC106301166, LOC106336703, LOC106342258, LOC106326114, LOC106296320, LOC106324174, LOC106324093, LOC106339777, LOC106341482, LOC106342043, LOC106312783, LOC106302128, LOC106343695, LOC106309385, LOC106319426, LOC106327299, LOC106340722, LOC106308607, LOC106310015,
LOC106293957, LOC106327885, LOC106312919, LOC106308062, LOC106315796, LOC106332867, LOC106335939, LOC106305111, LOC106317978, LOC106295720, LOC106294441, LOC106342591, LOC106319335, LOC106316992, LOC106318826, LOC106327130, LOC106308102, LOC106292417, LOC106309796, LOC106311314, LOC106293047, LOC106296671, LOC106326575, LOC106299445, LOC106302396,
LOC106336640, LOC106317781, LOC106325286, LOC106304781, LOC106331282, LOC106313205, LOC106301527, LOC106312579, LOC106333614, LOC106339457, LOC106328999, LOC106337149, LOC106340098, LOC106327537, LOC106325589, LOC106303982, LOC106325449, LOC106299038, LOC106327587, LOC106305735, LOC106343824, LOC106313674, LOC106296366, LOC106305733, LOC106342834,
LOC106309955, LOC106292684, LOC106324532, LOC106328568, LOC106313377, LOC106313419, LOC106318589, LOC106330523, LOC106295172, LOC106303976, LOC106335796, LOC106304271, LOC106316914, LOC106302017, LOC106331604, LOC106333266, LOC106326663, LOC106338417, LOC106302060, LOC106334685, LOC106312623, LOC106339759, LOC106315775, LOC106318008, LOC106334678,
LOC106330305, LOC106335736, LOC106331994, LOC106317818, LOC106342926, LOC106309603, LOC106315776, LOC106309647, LOC106304645, LOC106335745, LOC106328919, LOC106299687, LOC106307287, trnM, LOC106299468, LOC106302085, LOC106322892, LOC106306976, LOC106315311, LOC106295661, LOC106323901, LOC106309791, TRNAD-GUC, LOC106316776, LOC106298831,
LOC106302381, LOC106295857, LOC106302397, LOC106341001, LOC106331413, LOC106316155, LOC106323823, LOC106335136, LOC106303386, LOC106304330, LOC106305557, LOC106337423, LOC106307931, LOC106296897, LOC106325903, LOC106325557, LOC106305925, LOC106327659, LOC106337699, LOC106336432, LOC106293105, LOC106300033, LOC106321275, LOC106321208, LOC106304757,
LOC106311012, LOC106334037, LOC106298435, LOC106301113, LOC106298310, LOC106292563, LOC106317301, LOC106294513, LOC106292845, LOC106331374, LOC106307444, LOC106313876, LOC106327998, LOC106307744, LOC106331571, LOC106326519, LOC106334403, LOC106295181, LOC106309993, LOC106325976, LOC106341867, LOC106311901, LOC106327240, LOC106334420, LOC106336016,
LOC106309930, LOC106301423, LOC106312594, LOC106309395, LOC106307685, LOC106294784, LOC106298456, LOC106331775, LOC106325282, LOC106304682, LOC106341042, LOC106303447, LOC106298798, LOC106295390, LOC106322713, LOC106322911, LOC106306892, LOC106292886, LOC106335104, LOC106292487, LOC106340438, LOC106307318, LOC106324372, LOC106307302, LOC106336047,
LOC106335852, LOC106301573, LOC106301002, LOC106315848, LOC106342990, LOC106308151, LOC106296683, LOC106315813, LOC106336342, LOC106316008, LOC106333025, LOC106324676, LOC106294044, LOC106303860, LOC106340079, LOC106310199, LOC106343351, LOC106300453, LOC106295110, LOC106325150, LOC106316399, LOC106311662, LOC106306958, LOC106317633, LOC106320722,
LOC106299184, LOC106299043, LOC106333079, LOC106304854, LOC106294130, LOC106313267, LOC106330846, LOC106333337, LOC106308285, LOC106312894, LOC106292951, LOC106343063, LOC106316429, LOC106335182, LOC106300511, LOC106305812, LOC106294440, LOC106315366, LOC106304246, LOC106312039, LOC106312958, LOC106319312, LOC106312640, LOC106320176, LOC106312838,
LOC106309361, LOC106336195, LOC106344427, LOC106299234, LOC106341074, LOC106319147, LOC106332740, LOC106318827, LOC106307136, LOC106305155, LOC106339866, LOC106336339, LOC106319472, LOC106343501, LOC106320641, LOC106326104, LOC106325025, LOC106296846, LOC106333707, LOC106301422, LOC106320405, LOC106336048, LOC106323698, LOC106333383, LOC106342006,
LOC106334619, LOC106330417, LOC106326632, LOC106328024, LOC106309939, LOC106320492, LOC106299251, LOC106319182, LOC106292438, LOC106320813, LOC106327669, LOC106340056, LOC106316574, LOC106313962, LOC106343532, LOC106323906, LOC106328091, LOC106342721, LOC106300732, LOC106311756, LOC106335831, LOC106304131, LOC106323433, LOC106296405, LOC106339386,
LOC106330593, LOC106305417, LOC106341694, LOC106302066, LOC106342538, LOC106340210, LOC106306406, LOC106340001, LOC106339325, LOC106301643, LOC106320288, LOC106342941, LOC106316669, LOC106329133, LOC106310068, LOC106338621, LOC106294914, LOC106332465, LOC106318959, LOC106325961, LOC106304140, LOC106336553, LOC106337176, LOC106336419, LOC106322675,
LOC106335383, LOC106334187, LOC106300906, LOC106340946, LOC106300591, LOC106293807, LOC106303125, LOC106312222, LOC106342462, LOC106327950, LOC106339294, LOC106334786, LOC106303079, LOC106337718, TRNAV-AAC, LOC106299833, LOC106295060, LOC106325539, LOC106292608, LOC106307476, LOC106303660, LOC106315713, LOC106301270, LOC106304118, LOC106300151,
LOC106304190, LOC106339471, LOC106305964, LOC106316620, LOC106336880, LOC106342997, LOC106335244, LOC106302016, LOC106294331, LOC106294192, LOC106334047, LOC106295016, LOC106309354, LOC106334872, LOC106325359, LOC106306386, LOC106332210, LOC106307335, LOC106300887, LOC106301064, LOC106317632, LOC106339468, LOC106329258, LOC106335703, LOC106324781,
LOC106319733, LOC106340572, LOC106321782, LOC106334674, LOC106309866, LOC106319369, LOC106314935, LOC106335734, LOC106302061, LOC106301668, LOC106343223, LOC106294753

Product: telomere repeat-binding factor 2
